MapMan bin: RNA processing > pre-mRNA splicing > spliceosome-associated non-snRNP MOS4-associated complex (MAC) > associated components > component MOS2
Species: Trochodendron aralioides
Database: MapMan bin assignment (PLAZA 5.0)
Identifier: 16.2.5.2.8
Parent bin: RNA processing > pre-mRNA splicing > spliceosome-associated non-snRNP MOS4-associated complex (MAC) > associated components

Genes assigned to this bin (2):
- TAR629G0838
- TAR622G1008
